Organism: Oryza rufipogon
Source: PlantRegMap (part 7 of 7)
Method: promoter scan with the factor's binding motif, no further support

Genes with the motif in their promoter, continued:
ORUFI10G15870, ORUFI10G15890, ORUFI10G15920, ORUFI10G15950, ORUFI10G15960, ORUFI10G15980, ORUFI10G15990, ORUFI10G16000, ORUFI10G16010, ORUFI10G16040, ORUFI10G16080, ORUFI10G16090, ORUFI10G16100, ORUFI10G16110, ORUFI10G16140, ORUFI10G16170, ORUFI10G16210, ORUFI10G16220, ORUFI10G16230, ORUFI10G16240, ORUFI10G16250, ORUFI10G16270, ORUFI10G16290, ORUFI10G16300, ORUFI10G16320,
ORUFI10G16330, ORUFI10G16380, ORUFI10G16400, ORUFI10G16420, ORUFI10G16460, ORUFI10G16470, ORUFI10G16480, ORUFI10G16490, ORUFI10G16500, ORUFI10G16510, ORUFI10G16550, ORUFI10G16570, ORUFI10G16580, ORUFI10G16640, ORUFI10G16650, ORUFI10G16660, ORUFI10G16690, ORUFI10G16710, ORUFI10G16740, ORUFI10G16820, ORUFI10G16900, ORUFI10G16910, ORUFI10G16920, ORUFI10G16930, ORUFI10G16950,
ORUFI10G16980, ORUFI10G16990, ORUFI10G17000, ORUFI10G17080, ORUFI10G17090, ORUFI10G17100, ORUFI10G17110, ORUFI10G17120, ORUFI10G17130, ORUFI10G17140, ORUFI10G17150, ORUFI10G17160, ORUFI10G17170, ORUFI10G17180, ORUFI10G17220, ORUFI10G17280, ORUFI10G17290, ORUFI10G17300, ORUFI10G17310, ORUFI10G17340, ORUFI10G17350, ORUFI10G17370, ORUFI10G17390, ORUFI10G17400, ORUFI10G17410,
ORUFI10G17580, ORUFI10G17650, ORUFI10G17670, ORUFI10G17720, ORUFI10G17740, ORUFI10G17750, ORUFI10G17800, ORUFI10G17810, ORUFI10G17830, ORUFI10G17860, ORUFI10G17880, ORUFI10G17920, ORUFI10G17930, ORUFI10G17980, ORUFI10G18030, ORUFI10G18070, ORUFI10G18110, ORUFI10G18190, ORUFI10G18210, ORUFI10G18230, ORUFI10G18240, ORUFI10G18260, ORUFI10G18350, ORUFI10G18380, ORUFI10G18420,
ORUFI10G18470, ORUFI10G18490, ORUFI10G18540, ORUFI10G18550, ORUFI10G18620, ORUFI10G18630, ORUFI10G18660, ORUFI10G18710, ORUFI10G18720, ORUFI10G18740, ORUFI10G18770, ORUFI10G18780, ORUFI10G18820, ORUFI10G18830, ORUFI10G18840, ORUFI10G18860, ORUFI10G18870, ORUFI10G18910, ORUFI10G18940, ORUFI10G18950, ORUFI10G18970, ORUFI10G18990, ORUFI10G19050, ORUFI10G19070, ORUFI10G19090,
ORUFI10G19120, ORUFI10G19180, ORUFI10G19190, ORUFI10G19210, ORUFI10G19220, ORUFI10G19250, ORUFI10G19260, ORUFI10G19270, ORUFI10G19300, ORUFI10G19320, ORUFI10G19330, ORUFI10G19350, ORUFI10G19390, ORUFI10G19400, ORUFI10G19410, ORUFI10G19420, ORUFI10G19430, ORUFI10G19460, ORUFI10G19500, ORUFI10G19530, ORUFI10G19560, ORUFI10G19610, ORUFI10G19620, ORUFI10G19640, ORUFI10G19650,
ORUFI10G19660, ORUFI10G19670, ORUFI10G19680, ORUFI10G19720, ORUFI10G19730, ORUFI10G19740, ORUFI10G19790, ORUFI10G19800, ORUFI10G19810, ORUFI10G19820, ORUFI10G19850, ORUFI10G19870, ORUFI10G19960, ORUFI10G19970, ORUFI10G19990, ORUFI10G20030, ORUFI10G20060, ORUFI10G20070, ORUFI10G20100, ORUFI10G20110, ORUFI10G20120, ORUFI10G20150, ORUFI10G20160, ORUFI10G20190, ORUFI10G20210,
ORUFI10G20220, ORUFI10G20230, ORUFI10G20240, ORUFI10G20290, ORUFI10G20340, ORUFI10G20350, ORUFI10G20430, ORUFI10G20440, ORUFI10G20450, ORUFI10G20510, ORUFI10G20530, ORUFI10G20540, ORUFI10G20570, ORUFI10G20580, ORUFI10G20590, ORUFI10G20620, ORUFI10G20640, ORUFI10G20660, ORUFI10G20710, ORUFI10G20730, ORUFI10G20840, ORUFI10G20850, ORUFI10G20860, ORUFI10G20870, ORUFI10G20890,
ORUFI10G20940, ORUFI10G20960, ORUFI10G20970, ORUFI10G21020, ORUFI10G21070, ORUFI10G21110, ORUFI11G00010, ORUFI11G00050, ORUFI11G00070, ORUFI11G00090, ORUFI11G00100, ORUFI11G00110, ORUFI11G00140, ORUFI11G00150, ORUFI11G00170, ORUFI11G00240, ORUFI11G00250, ORUFI11G00260, ORUFI11G00290, ORUFI11G00300, ORUFI11G00320, ORUFI11G00350, ORUFI11G00410, ORUFI11G00420, ORUFI11G00440,
ORUFI11G00450, ORUFI11G00460, ORUFI11G00490, ORUFI11G00500, ORUFI11G00560, ORUFI11G00570, ORUFI11G00590, ORUFI11G00620, ORUFI11G00660, ORUFI11G00680, ORUFI11G00720, ORUFI11G00770, ORUFI11G00800, ORUFI11G00900, ORUFI11G01000, ORUFI11G01030, ORUFI11G01040, ORUFI11G01070, ORUFI11G01080, ORUFI11G01120, ORUFI11G01130, ORUFI11G01170, ORUFI11G01180, ORUFI11G01210, ORUFI11G01230,
ORUFI11G01250, ORUFI11G01290, ORUFI11G01300, ORUFI11G01370, ORUFI11G01390, ORUFI11G01420, ORUFI11G01430, ORUFI11G01530, ORUFI11G01540, ORUFI11G01550, ORUFI11G01570, ORUFI11G01580, ORUFI11G01590, ORUFI11G01620, ORUFI11G01660, ORUFI11G01700, ORUFI11G01730, ORUFI11G01770, ORUFI11G01790, ORUFI11G01960, ORUFI11G01980, ORUFI11G02000, ORUFI11G02010, ORUFI11G02030, ORUFI11G02090,
ORUFI11G02110, ORUFI11G02160, ORUFI11G02190, ORUFI11G02210, ORUFI11G02220, ORUFI11G02240, ORUFI11G02260, ORUFI11G02330, ORUFI11G02340, ORUFI11G02360, ORUFI11G02430, ORUFI11G02460, ORUFI11G02480, ORUFI11G02540, ORUFI11G02550, ORUFI11G02620, ORUFI11G02640, ORUFI11G02650, ORUFI11G02690, ORUFI11G02710, ORUFI11G02730, ORUFI11G02790, ORUFI11G02810, ORUFI11G02820, ORUFI11G02830,
ORUFI11G02890, ORUFI11G02920, ORUFI11G02960, ORUFI11G02980, ORUFI11G02990, ORUFI11G03010, ORUFI11G03030, ORUFI11G03040, ORUFI11G03060, ORUFI11G03080, ORUFI11G03110, ORUFI11G03120, ORUFI11G03130, ORUFI11G03140, ORUFI11G03150, ORUFI11G03160, ORUFI11G03170, ORUFI11G03180, ORUFI11G03190, ORUFI11G03220, ORUFI11G03230, ORUFI11G03260, ORUFI11G03270, ORUFI11G03400, ORUFI11G03430,
ORUFI11G03440, ORUFI11G03470, ORUFI11G03520, ORUFI11G03530, ORUFI11G03560, ORUFI11G03620, ORUFI11G03630, ORUFI11G03640, ORUFI11G03650, ORUFI11G03700, ORUFI11G03710, ORUFI11G03720, ORUFI11G03740, ORUFI11G03760, ORUFI11G03770, ORUFI11G03780, ORUFI11G03820, ORUFI11G03840, ORUFI11G03870, ORUFI11G03880, ORUFI11G03900, ORUFI11G03930, ORUFI11G03940, ORUFI11G03950, ORUFI11G03970,
ORUFI11G03990, ORUFI11G04000, ORUFI11G04020, ORUFI11G04080, ORUFI11G04110, ORUFI11G04120, ORUFI11G04130, ORUFI11G04200, ORUFI11G04210, ORUFI11G04230, ORUFI11G04280, ORUFI11G04310, ORUFI11G04370, ORUFI11G04390, ORUFI11G04410, ORUFI11G04520, ORUFI11G04530, ORUFI11G04540, ORUFI11G04550, ORUFI11G04580, ORUFI11G04610, ORUFI11G04640, ORUFI11G04650, ORUFI11G04660, ORUFI11G04670,
ORUFI11G04700, ORUFI11G04710, ORUFI11G04740, ORUFI11G04750, ORUFI11G04760, ORUFI11G04770, ORUFI11G04800, ORUFI11G04870, ORUFI11G04950, ORUFI11G04970, ORUFI11G04990, ORUFI11G05010, ORUFI11G05060, ORUFI11G05070, ORUFI11G05190, ORUFI11G05200, ORUFI11G05240, ORUFI11G05250, ORUFI11G05260, ORUFI11G05320, ORUFI11G05340, ORUFI11G05360, ORUFI11G05370, ORUFI11G05410, ORUFI11G05430,
ORUFI11G05490, ORUFI11G05500, ORUFI11G05510, ORUFI11G05520, ORUFI11G05540, ORUFI11G05560, ORUFI11G05570, ORUFI11G05600, ORUFI11G05610, ORUFI11G05620, ORUFI11G05660, ORUFI11G05670, ORUFI11G05710, ORUFI11G05730, ORUFI11G05760, ORUFI11G05770, ORUFI11G05780, ORUFI11G05790, ORUFI11G05820, ORUFI11G05850, ORUFI11G05860, ORUFI11G05870, ORUFI11G05880, ORUFI11G05900, ORUFI11G05910,
ORUFI11G05930, ORUFI11G05940, ORUFI11G05950, ORUFI11G05960, ORUFI11G05970, ORUFI11G06000, ORUFI11G06010, ORUFI11G06030, ORUFI11G06110, ORUFI11G06170, ORUFI11G06180, ORUFI11G06190, ORUFI11G06200, ORUFI11G06220, ORUFI11G06260, ORUFI11G06270, ORUFI11G06350, ORUFI11G06400, ORUFI11G06420, ORUFI11G06470, ORUFI11G06480, ORUFI11G06490, ORUFI11G06560, ORUFI11G06610, ORUFI11G06630,
ORUFI11G06680, ORUFI11G06690, ORUFI11G06780, ORUFI11G06790, ORUFI11G06810, ORUFI11G06820, ORUFI11G06830, ORUFI11G06840, ORUFI11G06900, ORUFI11G06930, ORUFI11G06940, ORUFI11G06950, ORUFI11G06990, ORUFI11G07000, ORUFI11G07010, ORUFI11G07040, ORUFI11G07060, ORUFI11G07170, ORUFI11G07190, ORUFI11G07220, ORUFI11G07260, ORUFI11G07290, ORUFI11G07350, ORUFI11G07360, ORUFI11G07400,
ORUFI11G07410, ORUFI11G07430, ORUFI11G07440, ORUFI11G07460, ORUFI11G07540, ORUFI11G07590, ORUFI11G07690, ORUFI11G07700, ORUFI11G07740, ORUFI11G07800, ORUFI11G07840, ORUFI11G07850, ORUFI11G07880, ORUFI11G07920, ORUFI11G07950, ORUFI11G07960, ORUFI11G07970, ORUFI11G07980, ORUFI11G07990, ORUFI11G08020, ORUFI11G08030, ORUFI11G08090, ORUFI11G08170, ORUFI11G08180, ORUFI11G08210,
ORUFI11G08240, ORUFI11G08250, ORUFI11G08270, ORUFI11G08320, ORUFI11G08340, ORUFI11G08350, ORUFI11G08370, ORUFI11G08380, ORUFI11G08390, ORUFI11G08440, ORUFI11G08450, ORUFI11G08460, ORUFI11G08500, ORUFI11G08560, ORUFI11G08580, ORUFI11G08620, ORUFI11G08630, ORUFI11G08650, ORUFI11G08670, ORUFI11G08690, ORUFI11G08700, ORUFI11G08710, ORUFI11G08740, ORUFI11G08750, ORUFI11G08780,
ORUFI11G08820, ORUFI11G08860, ORUFI11G08900, ORUFI11G08910, ORUFI11G08930, ORUFI11G08940, ORUFI11G08960, ORUFI11G09000, ORUFI11G09010, ORUFI11G09020, ORUFI11G09030, ORUFI11G09040, ORUFI11G09050, ORUFI11G09060, ORUFI11G09070, ORUFI11G09090, ORUFI11G09140, ORUFI11G09190, ORUFI11G09280, ORUFI11G09330, ORUFI11G09340, ORUFI11G09390, ORUFI11G09420, ORUFI11G09480, ORUFI11G09530,
ORUFI11G09550, ORUFI11G09580, ORUFI11G09600, ORUFI11G09620, ORUFI11G09630, ORUFI11G09640, ORUFI11G09670, ORUFI11G09720, ORUFI11G09740, ORUFI11G09770, ORUFI11G09830, ORUFI11G09880, ORUFI11G09890, ORUFI11G09900, ORUFI11G09930, ORUFI11G09940, ORUFI11G09980, ORUFI11G09990, ORUFI11G10040, ORUFI11G10060, ORUFI11G10100, ORUFI11G10110, ORUFI11G10120, ORUFI11G10130, ORUFI11G10150,
ORUFI11G10260, ORUFI11G10290, ORUFI11G10300, ORUFI11G10390, ORUFI11G10410, ORUFI11G10420, ORUFI11G10450, ORUFI11G10570, ORUFI11G10640, ORUFI11G10660, ORUFI11G10720, ORUFI11G10740, ORUFI11G10760, ORUFI11G10860, ORUFI11G10870, ORUFI11G10880, ORUFI11G10900, ORUFI11G10910, ORUFI11G10930, ORUFI11G10950, ORUFI11G11050, ORUFI11G11070, ORUFI11G11090, ORUFI11G11160, ORUFI11G11200,
ORUFI11G11210, ORUFI11G11230, ORUFI11G11250, ORUFI11G11270, ORUFI11G11360, ORUFI11G11390, ORUFI11G11490, ORUFI11G11580, ORUFI11G11590, ORUFI11G11640, ORUFI11G11690, ORUFI11G11720, ORUFI11G11750, ORUFI11G11790, ORUFI11G11840, ORUFI11G11910, ORUFI11G11920, ORUFI11G12060, ORUFI11G12100, ORUFI11G12140, ORUFI11G12160, ORUFI11G12200, ORUFI11G12250, ORUFI11G12260, ORUFI11G12270,
ORUFI11G12290, ORUFI11G12310, ORUFI11G12330, ORUFI11G12340, ORUFI11G12380, ORUFI11G12420, ORUFI11G12460, ORUFI11G12470, ORUFI11G12510, ORUFI11G12570, ORUFI11G12580, ORUFI11G12600, ORUFI11G12610, ORUFI11G12650, ORUFI11G12680, ORUFI11G12690, ORUFI11G12740, ORUFI11G12770, ORUFI11G12790, ORUFI11G12850, ORUFI11G12920, ORUFI11G12950, ORUFI11G12980, ORUFI11G12990, ORUFI11G13000,
ORUFI11G13040, ORUFI11G13050, ORUFI11G13070, ORUFI11G13080, ORUFI11G13090, ORUFI11G13280, ORUFI11G13290, ORUFI11G13300, ORUFI11G13340, ORUFI11G13360, ORUFI11G13370, ORUFI11G13420, ORUFI11G13430, ORUFI11G13450, ORUFI11G13510, ORUFI11G13520, ORUFI11G13530, ORUFI11G13570, ORUFI11G13610, ORUFI11G13620, ORUFI11G13720, ORUFI11G13740, ORUFI11G13840, ORUFI11G13900, ORUFI11G13940,
ORUFI11G13960, ORUFI11G14030, ORUFI11G14060, ORUFI11G14070, ORUFI11G14090, ORUFI11G14140, ORUFI11G14160, ORUFI11G14230, ORUFI11G14260, ORUFI11G14280, ORUFI11G14320, ORUFI11G14350, ORUFI11G14380, ORUFI11G14410, ORUFI11G14420, ORUFI11G14430, ORUFI11G14450, ORUFI11G14460, ORUFI11G14470, ORUFI11G14480, ORUFI11G14490, ORUFI11G14500, ORUFI11G14510, ORUFI11G14520, ORUFI11G14560,
ORUFI11G14580, ORUFI11G14600, ORUFI11G14640, ORUFI11G14650, ORUFI11G14660, ORUFI11G14700, ORUFI11G14740, ORUFI11G14780, ORUFI11G14970, ORUFI11G15120, ORUFI11G15240, ORUFI11G15260, ORUFI11G15290, ORUFI11G15350, ORUFI11G15440, ORUFI11G15450, ORUFI11G15490, ORUFI11G15500, ORUFI11G15520, ORUFI11G15540, ORUFI11G15610, ORUFI11G15620, ORUFI11G15740, ORUFI11G15760, ORUFI11G15800,
ORUFI11G15810, ORUFI11G15820, ORUFI11G15830, ORUFI11G15860, ORUFI11G15890, ORUFI11G15920, ORUFI11G15980, ORUFI11G16080, ORUFI11G16090, ORUFI11G16100, ORUFI11G16130, ORUFI11G16220, ORUFI11G16230, ORUFI11G16260, ORUFI11G16270, ORUFI11G16280, ORUFI11G16310, ORUFI11G16360, ORUFI11G16390, ORUFI11G16400, ORUFI11G16460, ORUFI11G16470, ORUFI11G16530, ORUFI11G16560, ORUFI11G16570,
ORUFI11G16580, ORUFI11G16590, ORUFI11G16610, ORUFI11G16650, ORUFI11G16690, ORUFI11G16710, ORUFI11G16720, ORUFI11G16770, ORUFI11G16820, ORUFI11G16840, ORUFI11G16850, ORUFI11G16940, ORUFI11G16960, ORUFI11G16970, ORUFI11G17000, ORUFI11G17020, ORUFI11G17040, ORUFI11G17060, ORUFI11G17070, ORUFI11G17080, ORUFI11G17090, ORUFI11G17100, ORUFI11G17110, ORUFI11G17130, ORUFI11G17140,
ORUFI11G17170, ORUFI11G17240, ORUFI11G17290, ORUFI11G17300, ORUFI11G17350, ORUFI11G17370, ORUFI11G17390, ORUFI11G17400, ORUFI11G17430, ORUFI11G17450, ORUFI11G17500, ORUFI11G17530, ORUFI11G17540, ORUFI11G17570, ORUFI11G17590, ORUFI11G17610, ORUFI11G17620, ORUFI11G17630, ORUFI11G17680, ORUFI11G17690, ORUFI11G17720, ORUFI11G17730, ORUFI11G17760, ORUFI11G17770, ORUFI11G17790,
ORUFI11G17800, ORUFI11G17880, ORUFI11G17890, ORUFI11G17900, ORUFI11G17930, ORUFI11G17950, ORUFI11G17980, ORUFI11G18010, ORUFI11G18030, ORUFI11G18040, ORUFI11G18080, ORUFI11G18100, ORUFI11G18120, ORUFI11G18140, ORUFI11G18160, ORUFI11G18200, ORUFI11G18260, ORUFI11G18280, ORUFI11G18300, ORUFI11G18310, ORUFI11G18320, ORUFI11G18370, ORUFI11G18400, ORUFI11G18430, ORUFI11G18440,
ORUFI11G18510, ORUFI11G18520, ORUFI11G18540, ORUFI11G18600, ORUFI11G18640, ORUFI11G18660, ORUFI11G18670, ORUFI11G18680, ORUFI11G18700, ORUFI11G18710, ORUFI11G18760, ORUFI11G18770, ORUFI11G18780, ORUFI11G18810, ORUFI11G18820, ORUFI11G18860, ORUFI11G18890, ORUFI11G18920, ORUFI11G18930, ORUFI11G18990, ORUFI11G19000, ORUFI11G19010, ORUFI11G19040, ORUFI11G19100, ORUFI11G19150,
ORUFI11G19160, ORUFI11G19180, ORUFI11G19210, ORUFI11G19240, ORUFI11G19280, ORUFI11G19300, ORUFI11G19350, ORUFI11G19360, ORUFI11G19370, ORUFI11G19410, ORUFI11G19440, ORUFI11G19450, ORUFI11G19470, ORUFI11G19560, ORUFI11G19570, ORUFI11G19600, ORUFI11G19610, ORUFI11G19710, ORUFI11G19740, ORUFI11G19760, ORUFI11G19830, ORUFI11G19840, ORUFI11G19880, ORUFI11G19890, ORUFI11G19900,
ORUFI11G19920, ORUFI11G19940, ORUFI11G19960, ORUFI11G19970, ORUFI11G20050, ORUFI11G20060, ORUFI11G20110, ORUFI11G20120, ORUFI11G20180, ORUFI11G20230, ORUFI11G20270, ORUFI11G20280, ORUFI11G20290, ORUFI11G20320, ORUFI11G20330, ORUFI11G20350, ORUFI11G20390, ORUFI11G20450, ORUFI11G20460, ORUFI11G20500, ORUFI11G20550, ORUFI11G20590, ORUFI11G20600, ORUFI11G20620, ORUFI11G20660,
ORUFI11G20670, ORUFI11G20730, ORUFI11G20750, ORUFI11G20770, ORUFI11G20780, ORUFI11G20880, ORUFI11G20920, ORUFI11G20980, ORUFI11G20990, ORUFI11G21000, ORUFI11G21030, ORUFI11G21070, ORUFI11G21160, ORUFI11G21170, ORUFI11G21190, ORUFI11G21210, ORUFI11G21220, ORUFI11G21230, ORUFI11G21260, ORUFI11G21280, ORUFI11G21300, ORUFI11G21330, ORUFI11G21370, ORUFI11G21400, ORUFI11G21420,
ORUFI11G21430, ORUFI11G21480, ORUFI11G21490, ORUFI11G21500, ORUFI11G21520, ORUFI11G21540, ORUFI11G21550, ORUFI11G21560, ORUFI11G21570, ORUFI11G21580, ORUFI11G21630, ORUFI11G21640, ORUFI11G21660, ORUFI11G21680, ORUFI11G21730, ORUFI11G21740, ORUFI11G21800, ORUFI11G21930, ORUFI11G21970, ORUFI11G21980, ORUFI11G21990, ORUFI11G22050, ORUFI11G22080, ORUFI11G22090, ORUFI11G22100,
ORUFI11G22110, ORUFI11G22140, ORUFI11G22170, ORUFI11G22250, ORUFI11G22300, ORUFI11G22310, ORUFI11G22340, ORUFI11G22350, ORUFI11G22450, ORUFI11G22520, ORUFI11G22530, ORUFI11G22540, ORUFI11G22590, ORUFI11G22600, ORUFI11G22650, ORUFI11G22700, ORUFI11G22780, ORUFI11G22790, ORUFI11G22800, ORUFI11G22820, ORUFI11G22860, ORUFI11G22900, ORUFI11G22910, ORUFI11G22920, ORUFI11G22930,
ORUFI11G22940, ORUFI11G22960, ORUFI11G23040, ORUFI11G23050, ORUFI11G23070, ORUFI11G23130, ORUFI11G23150, ORUFI11G23170, ORUFI11G23190, ORUFI11G23200, ORUFI11G23300, ORUFI11G23310, ORUFI11G23370, ORUFI11G23450, ORUFI11G23500, ORUFI11G23530, ORUFI11G23540, ORUFI11G23570, ORUFI11G23580, ORUFI11G23590, ORUFI11G23630, ORUFI11G23670, ORUFI11G23680, ORUFI11G23690, ORUFI11G23730,
ORUFI11G23850, ORUFI11G23910, ORUFI11G23930, ORUFI11G23970, ORUFI11G23980, ORUFI11G23990, ORUFI11G24030, ORUFI11G24050, ORUFI11G24060, ORUFI11G24080, ORUFI11G24150, ORUFI11G24200, ORUFI11G24220, ORUFI11G24290, ORUFI11G24350, ORUFI11G24360, ORUFI11G24380, ORUFI11G24400, ORUFI11G24410, ORUFI11G24450, ORUFI11G24460, ORUFI11G24540, ORUFI11G24550, ORUFI11G24560, ORUFI11G24580,
ORUFI11G24600, ORUFI11G24630, ORUFI11G24730, ORUFI11G24830, ORUFI11G24850, ORUFI11G24860, ORUFI11G24970, ORUFI11G25030, ORUFI11G25080, ORUFI11G25110, ORUFI11G25220, ORUFI11G25230, ORUFI11G25280, ORUFI11G25320, ORUFI11G25340, ORUFI11G25360, ORUFI11G25370, ORUFI11G25430, ORUFI11G25440, ORUFI11G25480, ORUFI11G25500, ORUFI11G25560, ORUFI11G25630, ORUFI11G25730, ORUFI11G25740,
ORUFI11G25760, ORUFI12G00030, ORUFI12G00040, ORUFI12G00050, ORUFI12G00060, ORUFI12G00070, ORUFI12G00160, ORUFI12G00200, ORUFI12G00210, ORUFI12G00220, ORUFI12G00250, ORUFI12G00260, ORUFI12G00270, ORUFI12G00310, ORUFI12G00320, ORUFI12G00340, ORUFI12G00370, ORUFI12G00380, ORUFI12G00450, ORUFI12G00490, ORUFI12G00500, ORUFI12G00510, ORUFI12G00560, ORUFI12G00570, ORUFI12G00580,
ORUFI12G00640, ORUFI12G00670, ORUFI12G00710, ORUFI12G00720, ORUFI12G00730, ORUFI12G00800, ORUFI12G00860, ORUFI12G00870, ORUFI12G00910, ORUFI12G00920, ORUFI12G00940, ORUFI12G01010, ORUFI12G01020, ORUFI12G01130, ORUFI12G01150, ORUFI12G01170, ORUFI12G01220, ORUFI12G01230, ORUFI12G01270, ORUFI12G01310, ORUFI12G01320, ORUFI12G01330, ORUFI12G01360, ORUFI12G01380, ORUFI12G01480,
ORUFI12G01490, ORUFI12G01530, ORUFI12G01610, ORUFI12G01620, ORUFI12G01680, ORUFI12G01690, ORUFI12G01700, ORUFI12G01710, ORUFI12G01740, ORUFI12G01760, ORUFI12G01800, ORUFI12G01830, ORUFI12G01880, ORUFI12G01910, ORUFI12G01950, ORUFI12G02040, ORUFI12G02090, ORUFI12G02100, ORUFI12G02160, ORUFI12G02230, ORUFI12G02280, ORUFI12G02340, ORUFI12G02350, ORUFI12G02370, ORUFI12G02380,
ORUFI12G02410, ORUFI12G02440, ORUFI12G02460, ORUFI12G02490, ORUFI12G02520, ORUFI12G02600, ORUFI12G02700, ORUFI12G02730, ORUFI12G02740, ORUFI12G02750, ORUFI12G02790, ORUFI12G02820, ORUFI12G02870, ORUFI12G02880, ORUFI12G02960, ORUFI12G02970, ORUFI12G02980, ORUFI12G03020, ORUFI12G03060, ORUFI12G03100, ORUFI12G03130, ORUFI12G03140, ORUFI12G03150, ORUFI12G03180, ORUFI12G03190,
ORUFI12G03200, ORUFI12G03210, ORUFI12G03250, ORUFI12G03260, ORUFI12G03290, ORUFI12G03310, ORUFI12G03330, ORUFI12G03380, ORUFI12G03390, ORUFI12G03420, ORUFI12G03440, ORUFI12G03450, ORUFI12G03460, ORUFI12G03470, ORUFI12G03490, ORUFI12G03530, ORUFI12G03550, ORUFI12G03620, ORUFI12G03630, ORUFI12G03670, ORUFI12G03680, ORUFI12G03710, ORUFI12G03750, ORUFI12G03760, ORUFI12G03790,
ORUFI12G03810, ORUFI12G03850, ORUFI12G03880, ORUFI12G03890, ORUFI12G03900, ORUFI12G03920, ORUFI12G03990, ORUFI12G04000, ORUFI12G04010, ORUFI12G04040, ORUFI12G04060, ORUFI12G04090, ORUFI12G04110, ORUFI12G04120, ORUFI12G04160, ORUFI12G04180, ORUFI12G04210, ORUFI12G04230, ORUFI12G04240, ORUFI12G04270, ORUFI12G04280, ORUFI12G04330, ORUFI12G04340, ORUFI12G04350, ORUFI12G04360,
ORUFI12G04370, ORUFI12G04410, ORUFI12G04420, ORUFI12G04450, ORUFI12G04470, ORUFI12G04490, ORUFI12G04510, ORUFI12G04530, ORUFI12G04590, ORUFI12G04610, ORUFI12G04640, ORUFI12G04690, ORUFI12G04710, ORUFI12G04720, ORUFI12G04730, ORUFI12G04790, ORUFI12G04810, ORUFI12G04820, ORUFI12G04830, ORUFI12G04860, ORUFI12G04870, ORUFI12G04920, ORUFI12G04940, ORUFI12G04950, ORUFI12G04960,
ORUFI12G04980, ORUFI12G05010, ORUFI12G05040, ORUFI12G05060, ORUFI12G05110, ORUFI12G05120, ORUFI12G05130, ORUFI12G05140, ORUFI12G05160, ORUFI12G05170, ORUFI12G05200, ORUFI12G05220, ORUFI12G05240, ORUFI12G05280, ORUFI12G05300, ORUFI12G05310, ORUFI12G05320, ORUFI12G05330, ORUFI12G05340, ORUFI12G05350, ORUFI12G05360, ORUFI12G05380, ORUFI12G05390, ORUFI12G05490, ORUFI12G05530,
ORUFI12G05540, ORUFI12G05550, ORUFI12G05560, ORUFI12G05580, ORUFI12G05600, ORUFI12G05610, ORUFI12G05620, ORUFI12G05630, ORUFI12G05640, ORUFI12G05650, ORUFI12G05680, ORUFI12G05690, ORUFI12G05700, ORUFI12G05730, ORUFI12G05810, ORUFI12G05820, ORUFI12G05870, ORUFI12G05880, ORUFI12G05890, ORUFI12G05920, ORUFI12G05950, ORUFI12G05980, ORUFI12G05990, ORUFI12G06010, ORUFI12G06040,
ORUFI12G06050, ORUFI12G06060, ORUFI12G06090, ORUFI12G06110, ORUFI12G06120, ORUFI12G06170, ORUFI12G06180, ORUFI12G06280, ORUFI12G06290, ORUFI12G06310, ORUFI12G06330, ORUFI12G06370, ORUFI12G06390, ORUFI12G06520, ORUFI12G06540, ORUFI12G06590, ORUFI12G06600, ORUFI12G06620, ORUFI12G06640, ORUFI12G06650, ORUFI12G06700, ORUFI12G06740, ORUFI12G06780, ORUFI12G06800, ORUFI12G06820,
ORUFI12G06830, ORUFI12G06890, ORUFI12G06900, ORUFI12G06920, ORUFI12G06950, ORUFI12G06960, ORUFI12G06970, ORUFI12G07010, ORUFI12G07040, ORUFI12G07060, ORUFI12G07090, ORUFI12G07100, ORUFI12G07130, ORUFI12G07160, ORUFI12G07170, ORUFI12G07240, ORUFI12G07250, ORUFI12G07310, ORUFI12G07360, ORUFI12G07420, ORUFI12G07430, ORUFI12G07460, ORUFI12G07470, ORUFI12G07520, ORUFI12G07540,
ORUFI12G07560, ORUFI12G07570, ORUFI12G07580, ORUFI12G07680, ORUFI12G07730, ORUFI12G07760, ORUFI12G07920, ORUFI12G07930, ORUFI12G07970, ORUFI12G07990, ORUFI12G08000, ORUFI12G08020, ORUFI12G08050, ORUFI12G08060, ORUFI12G08070, ORUFI12G08080, ORUFI12G08180, ORUFI12G08200, ORUFI12G08260, ORUFI12G08380, ORUFI12G08400, ORUFI12G08560, ORUFI12G08610, ORUFI12G08620, ORUFI12G08650,
ORUFI12G08660, ORUFI12G08690, ORUFI12G08710, ORUFI12G08720, ORUFI12G08750, ORUFI12G08770, ORUFI12G08790, ORUFI12G08800, ORUFI12G08810, ORUFI12G08820, ORUFI12G08890, ORUFI12G08930, ORUFI12G08960, ORUFI12G09060, ORUFI12G09070, ORUFI12G09110, ORUFI12G09130, ORUFI12G09140, ORUFI12G09170, ORUFI12G09210, ORUFI12G09260, ORUFI12G09290, ORUFI12G09300, ORUFI12G09350, ORUFI12G09410,
ORUFI12G09450, ORUFI12G09470, ORUFI12G09480, ORUFI12G09490, ORUFI12G09500, ORUFI12G09540, ORUFI12G09550, ORUFI12G09560, ORUFI12G09580, ORUFI12G09610, ORUFI12G09650, ORUFI12G09700, ORUFI12G09730, ORUFI12G09740, ORUFI12G09790, ORUFI12G09820, ORUFI12G09830, ORUFI12G09840, ORUFI12G09850, ORUFI12G09860, ORUFI12G09920, ORUFI12G09940, ORUFI12G10000, ORUFI12G10040, ORUFI12G10100,
ORUFI12G10160, ORUFI12G10220, ORUFI12G10240, ORUFI12G10250, ORUFI12G10280, ORUFI12G10350, ORUFI12G10390, ORUFI12G10400, ORUFI12G10420, ORUFI12G10460, ORUFI12G10470, ORUFI12G10490, ORUFI12G10510, ORUFI12G10520, ORUFI12G10550, ORUFI12G10570, ORUFI12G10700, ORUFI12G10730, ORUFI12G10740, ORUFI12G10750, ORUFI12G10760, ORUFI12G10800, ORUFI12G10810, ORUFI12G10820, ORUFI12G10840,
ORUFI12G10850, ORUFI12G10870, ORUFI12G10890, ORUFI12G10930, ORUFI12G10970, ORUFI12G11040, ORUFI12G11060, ORUFI12G11070, ORUFI12G11170, ORUFI12G11200, ORUFI12G11220, ORUFI12G11230, ORUFI12G11250, ORUFI12G11270, ORUFI12G11350, ORUFI12G11360, ORUFI12G11380, ORUFI12G11390, ORUFI12G11410, ORUFI12G11430, ORUFI12G11490, ORUFI12G11550, ORUFI12G11580, ORUFI12G11620, ORUFI12G11670,
ORUFI12G11750, ORUFI12G11770, ORUFI12G11800, ORUFI12G11870, ORUFI12G11910, ORUFI12G11950, ORUFI12G11990, ORUFI12G12020, ORUFI12G12040, ORUFI12G12050, ORUFI12G12080, ORUFI12G12090, ORUFI12G12120, ORUFI12G12150, ORUFI12G12230, ORUFI12G12260, ORUFI12G12280, ORUFI12G12290, ORUFI12G12300, ORUFI12G12320, ORUFI12G12330, ORUFI12G12340, ORUFI12G12350, ORUFI12G12360, ORUFI12G12560,
ORUFI12G12570, ORUFI12G12620, ORUFI12G12630, ORUFI12G12660, ORUFI12G12670, ORUFI12G12700, ORUFI12G12740, ORUFI12G12800, ORUFI12G12820, ORUFI12G12830, ORUFI12G12860, ORUFI12G12870, ORUFI12G12890, ORUFI12G12970, ORUFI12G12990, ORUFI12G13010, ORUFI12G13060, ORUFI12G13080, ORUFI12G13130, ORUFI12G13180, ORUFI12G13200, ORUFI12G13210, ORUFI12G13220, ORUFI12G13290, ORUFI12G13310,
ORUFI12G13320, ORUFI12G13360, ORUFI12G13390, ORUFI12G13400, ORUFI12G13410, ORUFI12G13440, ORUFI12G13480, ORUFI12G13550, ORUFI12G13570, ORUFI12G13580, ORUFI12G13590, ORUFI12G13620, ORUFI12G13630, ORUFI12G13650, ORUFI12G13670, ORUFI12G13680, ORUFI12G13780, ORUFI12G13800, ORUFI12G13820, ORUFI12G13830, ORUFI12G13840, ORUFI12G13860, ORUFI12G13940, ORUFI12G13970, ORUFI12G13980,
ORUFI12G14000, ORUFI12G14010, ORUFI12G14030, ORUFI12G14080, ORUFI12G14100, ORUFI12G14140, ORUFI12G14150, ORUFI12G14180, ORUFI12G14190, ORUFI12G14200, ORUFI12G14230, ORUFI12G14250, ORUFI12G14260, ORUFI12G14290, ORUFI12G14330, ORUFI12G14340, ORUFI12G14360, ORUFI12G14370, ORUFI12G14380, ORUFI12G14390, ORUFI12G14400, ORUFI12G14420, ORUFI12G14440, ORUFI12G14450, ORUFI12G14460,
ORUFI12G14480, ORUFI12G14490, ORUFI12G14510, ORUFI12G14520, ORUFI12G14530, ORUFI12G14550, ORUFI12G14560, ORUFI12G14580, ORUFI12G14630, ORUFI12G14640, ORUFI12G14650, ORUFI12G14660, ORUFI12G14670, ORUFI12G14690, ORUFI12G14700, ORUFI12G14710, ORUFI12G14720, ORUFI12G14730, ORUFI12G14760, ORUFI12G14780, ORUFI12G14800, ORUFI12G14810, ORUFI12G14850, ORUFI12G14860, ORUFI12G14880,
ORUFI12G14930, ORUFI12G14950, ORUFI12G14960, ORUFI12G14970, ORUFI12G14980, ORUFI12G15000, ORUFI12G15020, ORUFI12G15030, ORUFI12G15040, ORUFI12G15050, ORUFI12G15060, ORUFI12G15150, ORUFI12G15210, ORUFI12G15220, ORUFI12G15230, ORUFI12G15280, ORUFI12G15290, ORUFI12G15330, ORUFI12G15560, ORUFI12G15630, ORUFI12G15670, ORUFI12G15690, ORUFI12G15720, ORUFI12G15730, ORUFI12G15740,
ORUFI12G15770, ORUFI12G15790, ORUFI12G15800, ORUFI12G15820, ORUFI12G15910, ORUFI12G15920, ORUFI12G15930, ORUFI12G15940, ORUFI12G15970, ORUFI12G15990, ORUFI12G16080, ORUFI12G16110, ORUFI12G16120, ORUFI12G16130, ORUFI12G16140, ORUFI12G16150, ORUFI12G16180, ORUFI12G16190, ORUFI12G16270, ORUFI12G16340, ORUFI12G16350, ORUFI12G16370, ORUFI12G16400, ORUFI12G16410, ORUFI12G16420,
ORUFI12G16470, ORUFI12G16480, ORUFI12G16500, ORUFI12G16510, ORUFI12G16560, ORUFI12G16570, ORUFI12G16590, ORUFI12G16620, ORUFI12G16630, ORUFI12G16680, ORUFI12G16720, ORUFI12G16730, ORUFI12G16740, ORUFI12G16760, ORUFI12G16820, ORUFI12G16830, ORUFI12G16870, ORUFI12G16970, ORUFI12G16980, ORUFI12G17000, ORUFI12G17040, ORUFI12G17050, ORUFI12G17060, ORUFI12G17070, ORUFI12G17090,
ORUFI12G17130, ORUFI12G17170, ORUFI12G17220, ORUFI12G17240, ORUFI12G17250, ORUFI12G17260, ORUFI12G17280, ORUFI12G17290, ORUFI12G17300, ORUFI12G17310, ORUFI12G17360, ORUFI12G17380, ORUFI12G17400, ORUFI12G17460, ORUFI12G17480, ORUFI12G17500, ORUFI12G17520, ORUFI12G17540, ORUFI12G17580, ORUFI12G17590, ORUFI12G17650, ORUFI12G17680, ORUFI12G17690, ORUFI12G17700, ORUFI12G17710,
ORUFI12G17750, ORUFI12G17760, ORUFI12G17780, ORUFI12G17800, ORUFI12G17810, ORUFI12G17830, ORUFI12G17840, ORUFI12G17850, ORUFI12G17870, ORUFI12G17890, ORUFI12G17910, ORUFI12G17920, ORUFI12G17940, ORUFI12G17960, ORUFI12G17970, ORUFI12G17980, ORUFI12G18020, ORUFI12G18040, ORUFI12G18060, ORUFI12G18070, ORUFI12G18080, ORUFI12G18090, ORUFI12G18120, ORUFI12G18130, ORUFI12G18140,
ORUFI12G18210, ORUFI12G18260, ORUFI12G18280, ORUFI12G18330, ORUFI12G18370, ORUFI12G18390, ORUFI12G18420, ORUFI12G18430, ORUFI12G18440, ORUFI12G18450, ORUFI12G18460, ORUFI12G18480, ORUFI12G18490, ORUFI12G18540, ORUFI12G18550, ORUFI12G18560, ORUFI12G18580, ORUFI12G18600, ORUFI12G18640, ORUFI12G18680, ORUFI12G18690, ORUFI12G18760, ORUFI12G18810, ORUFI12G18820, ORUFI12G18830,
ORUFI12G18850, ORUFI12G18860, ORUFI12G18920, ORUFI12G18940, ORUFI12G18950, ORUFI12G18970, ORUFI12G19010, ORUFI12G19050, ORUFI12G19080, ORUFI12G19110, ORUFI12G19130, ORUFI12G19180, ORUFI12G19230, ORUFI12G19240, ORUFI12G19260, ORUFI12G19270, ORUFI12G19290, ORUFI12G19300, ORUFI12G19310, ORUFI12G19320, ORUFI12G19350, ORUFI12G19360, ORUFI12G19370, ORUFI12G19390, ORUFI12G19430,
ORUFI12G19450, ORUFI12G19460, ORUFI12G19480, ORUFI12G19490, ORUFI12G19510, ORUFI12G19550, ORUFI12G19570, ORUFI12G19600, ORUFI12G19630, ORUFI12G19650, ORUFI12G19660, ORUFI12G19690, ORUFI12G19700, ORUFI12G19720, ORUFI12G19730, ORUFI12G19740, ORUFI12G19750, ORUFI12G19790, ORUFI12G19800, ORUFI12G19810, ORUFI12G19830, ORUFI12G19850, ORUFI12G19880, ORUFI12G19900, ORUFI12G19910,
ORUFI12G19920, ORUFI12G19930, ORUFI12G19940, ORUFI12G19950, ORUFI12G19960, ORUFI12G19980, ORUFI12G19990, ORUFI12G20000, ORUFI12G20020, ORUFI12G20060, ORUFI12G20070, ORUFI12G20080, ORUFI12G20120, ORUFI12G20130, ORUFI12G20150, ORUFI12G20160, ORUFI12G20220, ORUFI12G20240, ORUFI12G20250, ORUFI12G20260, ORUFI12G20280, ORUFI12G20290, ORUFI12G20310, ORUFI12G20320, ORUFI12G20330,
ORUFI12G20360, ORUFI12G20420, ORUFI12G20460, ORUFI12G20490, ORUFI12G20530, ORUFI12G20550, ORUFI12G20570, ORUFI12G20580, ORUFI12G20590, ORUFI12G20610, ORUFI12G20620, ORUFI12G20630, ORUFI12G20650, ORUFI12G20680, ORUFI12G20690, ORUFI12G20750, ORUFI12G20770, ORUFI12G20820, ORUFI12G20830, ORUFI12G20850, ORUFI12G20860, ORUFI12G20880, ORUFI12G20890, ORUFI12G20900, ORUFI12G20940,
ORUFI12G20960, ORUFI12G20970, ORUFI12G20990, ORUFI12G21000, ORUFI12G21010, ORUFI12G21020, ORUFI12G21030, ORUFI12G21040, ORUFI12G21060, ORUFI12G21090, ORUFI12G21100, ORUFI12G21110, ORUFI12G21120, ORUFI12G21130, ORUFI12G21150, ORUFI12G21180, ORUFI12G21190, ORUFI12G21210, ORUFI12G21250, ORUFI12G21310, ORUFI12G21350, ORUFI12G21360, ORUFI12G21370, ORUFI12G21400, ORUFI12G21410,
ORUFI12G21420, ORUFI12G21430, ORUFI12G21440, ORUFI12G21450, ORUFI12G21470, ORUFI12G21480, ORUFI12G21530, ORUFI12G21540, ORUFI12G21550, ORUFI12G21560, ORUFI12G21590, ORUFI12G21610, ORUFI12G21690, ORUFI12G21700, ORUFI12G21720, ORUFI12G21730, ORUFI12G21870, ORUFI12G21920, ORUFI12G21930, ORUFI12G21940, ORUFI12G21960, ORUFI12G22010, ORUFI12G22020, ORUFI12G22030, ORUFI12G22050,
ORUFI12G22070, ORUFI12G22210, ORUFI12G22220, ORUFI12G22260, ORUFI12G22270, ORUFI12G22320, ORUFI12G22340, ORUFI12G22350, ORUFI12G22360, ORUFI12G22410, ORUFI12G22420, ORUFI12G22450, ORUFI12G22460, ORUFI12G22480, ORUFI12G22550, ORUFI12G22580, ORUFI12G22590, ORUFI12G22630, ORUFI12G22640, ORUFI12G22650, ORUFI12G22660

Regulon: ORUFI08G26490 targets
